EIF5A hypusination in Trichoderma longibrachiatum ATCC 18648

Class: Protein modification. Proteins placed by automatic annotation (unreviewed entries).

Member: deoxyhypusine monooxygenase (EC 1.14.99.29). Genes: LIA1 (M440DRAFT_1388772, A0A2T4CG36)
  [eIF5A protein]-deoxyhypusine + AH2 + O2 = [eIF5A protein]-hypusine + A + H2O [RHEA:14101]
